# Phenylalanine, tyrosine and tryptophan biosynthesis - Papio anubis (olive baboon)
KEGG pathway panu00400
Organism: Papio anubis (olive baboon) (Eukaryotes > Animals > Mammals > Primates)
Projected from a reference pathway through KEGG orthologs, so not all of it need apply to this organism.
Class: Metabolism > Amino acid metabolism

## Reactions
* Phenylpyruvate <=> L-Phenylalanine. L-Phenylalanine + 2-Oxoglutarate <=> Phenylpyruvate + L-Glutamate (R00694, EC 2.6.1.1, 2.6.1.5). Catalysed by tyrosine aminotransferase: TAT (101026794); aspartate aminotransferase, cytoplasmic: GOT1L1 (101003411), GOT1 (101023775); aspartate aminotransferase, mitochondrial: GOT2 (101018077).
* 3-(4-Hydroxyphenyl)pyruvate <=> L-Tyrosine. L-Tyrosine + 2-Oxoglutarate <=> 3-(4-Hydroxyphenyl)pyruvate + L-Glutamate (R00734, EC 2.6.1.1, 2.6.1.5). Catalysed by tyrosine aminotransferase: TAT; aspartate aminotransferase, cytoplasmic: GOT1L1, GOT1; aspartate aminotransferase, mitochondrial: GOT2.
* L-Phenylalanine => Phenylpyruvate. L-Phenylalanine + H2O + Oxygen <=> Phenylpyruvate + Ammonia + Hydrogen peroxide (R00689, EC 1.4.3.2). Catalysed by L-amino-acid oxidase: IL4I1 (101019624), 110742566.
* L-Phenylalanine => L-Tyrosine. Tetrahydrobiopterin + L-Phenylalanine + Oxygen <=> Dihydrobiopterin + L-Tyrosine + H2O (R01795, EC 1.14.16.1). Catalysed by phenylalanine-4-hydroxylase: PAH (101011469).
* L-Tyrosine => 3-(4-Hydroxyphenyl)pyruvate. L-Tyrosine + H2O + Oxygen <=> 3-(4-Hydroxyphenyl)pyruvate + Ammonia + Hydrogen peroxide (R00729, EC 1.4.3.2). Catalysed by L-amino-acid oxidase: IL4I1, 110742566.
